EMBL GEMs Paraoerskovia marina DSM 21750: Glycolysis / Gluconeogenesis
Organism: Paraoerskovia marina DSM 21750
21 reactions and 26 genes.
The model file names no subsystems; reactions are grouped by the subsystem or pathway that their identifiers have in BiGG, VMH, KEGG or MetaCyc, so a group may be only a fragment of its pathway.

- Ethanol + NADP+ ⇌ Acetaldehyde + H+ + NADPH in the cytosol. Alcohol dehydrogenase (ethanol, NADP) (EC 1.1.1.1, 1.1.1.184, 1.1.1.2), encoded by WP_029251846.1.
- D-Glycerate 2-phosphate ⇌ H2O + Phosphoenolpyruvate in the cytosol. Enolase (EC 4.2.1.11), encoded by WP_029253033.1.
- ADP + H+ + Phosphoenolpyruvate → ATP + Pyruvate in the cytosol. Pyruvate kinase (EC 2.7.1.40), encoded by WP_029253335.1 or WP_029253649.1.
- L-Lactate + NAD+ ⇌ H+ + NADH + Pyruvate in the cytosol. L-lactate dehydrogenase (EC 1.1.1.27), encoded by WP_029252616.1.
- CoA + NAD+ + Pyruvate → Acetyl-CoA + CO2 + NADH in the cytosol. Pyruvate dehydrogenase (EC 2.3.1.12), encoded by WP_029253613.1 and WP_029253643.1 and WP_029253812.1.
- NAD+ + Dihydrolipolprotein → H+ + NADH + Lipoylprotein in the cytosol. Glycine-cleavage complex (EC 1.8.1.4), encoded by WP_029252403.1 and WP_029252464.1.
- ATP + D-Glucose → ADP + D-Glucose 6-phosphate + H+ in the cytosol. Hexokinase (D-glucose:ATP) (EC 2.7.1.2), encoded by WP_029253583.1.
- D-Glucose 6-phosphate ⇌ D-Fructose 6-phosphate in the cytosol. Glucose-6-phosphate isomerase (EC 5.3.1.9), encoded by WP_029252732.1.
- ATP + D-Fructose 6-phosphate → ADP + D-Fructose 1,6-bisphosphate + H+ in the cytosol. Phosphofructokinase (EC 2.7.1.11), encoded by WP_029253580.1.
- D-Fructose 1,6-bisphosphate ⇌ Dihydroxyacetone phosphate + Glyceraldehyde 3-phosphate in the cytosol. Fructose-bisphosphate aldolase (EC 4.1.2.13), encoded by WP_029251903.1.
- Dihydroxyacetone phosphate ⇌ Glyceraldehyde 3-phosphate in the cytosol. Triose-phosphate isomerase (EC 5.3.1.1), encoded by WP_029253356.1 or WP_029253357.1.
- Glyceraldehyde 3-phosphate + NAD+ + Phosphate ⇌ 3-Phospho-D-glyceroyl phosphate + H+ + NADH in the cytosol. Glyceraldehyde-3-phosphate dehydrogenase (EC 1.2.1.59), encoded by WP_029253355.1.
- 3-Phospho-D-glycerate + ATP ⇌ 3-Phospho-D-glyceroyl phosphate + ADP in the cytosol. Phosphoglycerate kinase (EC 2.7.2.3), encoded by WP_029253356.1.
- D-Fructose 1,6-bisphosphate + H2O → D-Fructose 6-phosphate + Phosphate in the cytosol. Fructose-bisphosphatase (EC 3.1.3.11), encoded by WP_029253159.1.
- GTP + Oxaloacetate → CO2 + GDP + Phosphoenolpyruvate in the cytosol. PEPCK re (EC 4.1.1.32), encoded by WP_029252069.1.
- D-Glycerate 2-phosphate ⇌ 3-Phospho-D-glycerate in the cytosol. Phosphoglycerate mutase (EC 5.4.2.12), encoded by WP_029252807.1 or WP_029252904.1 or WP_029253634.1.
- Glycogen → Branching glycogen in the cytosol. 1,4-alpha-glucan branching enzyme (glycogen -> bglycogen) (EC 2.4.1.18), encoded by WP_029253217.1.
- Branching glycogen → Glycogen in the cytosol. Glycogen debranching enzyme (bglycogen -> glycogen) (EC 2.4.1.18), encoded by WP_081829730.1.
- Glycogen + Phosphate → D-Glucose 1-phosphate in the cytosol. Glycogen phosphorylase, encoded by WP_029253217.1 or WP_029253221.1.
- ATP + D-Glucose 1-phosphate + H+ → ADPglucose + Diphosphate in the cytosol. Glucose-1-phosphate adenylyltransferase (EC 2.7.7.27), encoded by WP_029253279.1.
- ADPglucose → ADP + Glycogen + H+ in the cytosol. Glycogen synthase (ADPGlc) (EC 2.4.1.21), no gene assigned.

Genes: WP_029251846.1, WP_029253033.1, WP_029251903.1, WP_029253159.1, WP_029253355.1, WP_029252403.1, WP_029252464.1, WP_029253217.1, WP_029253221.1, WP_081829730.1, WP_029253279.1, WP_029253583.1, WP_029252616.1, WP_029253613.1, WP_029253643.1, WP_029253812.1, WP_029252069.1, WP_029253580.1, WP_029252732.1, WP_029253356.1, WP_029252807.1, WP_029252904.1, WP_029253634.1, WP_029253335.1, WP_029253649.1, WP_029253357.1